3,4-dihydroxybenzoate biosynthesis in Quadrisphaera setariae

Class: Aromatic compound metabolism. Proteins placed by automatic annotation (unreviewed entries).

Sub-pathway: 3,4-dihydroxybenzoate from 3-dehydroquinate
Step 2 of 2: 3-dehydroshikimate dehydratase (EC 4.2.1.118). Genes: FMM08_10095 (A0A5C8ZHN6)
  3-dehydroshikimate = 3,4-dihydroxybenzoate + H2O [RHEA:24848]
